A KEGG organism pathway
Organism: Xanthomonas albilineans (Prokaryotes > Bacteria > other Gammaproteobacteria > Xanthomonas)
The steps and any description are KEGG's general ones. This genome's genes are matched to them by orthology.

## Reactions
L-Tyrosine => L-Tyrosyl-tRNA(Tyr). ATP + L-Tyrosine + tRNA(Tyr) <=> AMP + Diphosphate + L-Tyrosyl-tRNA(Tyr) (R02918, EC 6.1.1.1). Catalysed by tyrosyl-tRNA synthetase: tyrS (XALC_0383).
L-Alanine => L-Alanyl-tRNA. ATP + L-Alanine + tRNA(Ala) <=> AMP + Diphosphate + L-Alanyl-tRNA (R03038, EC 6.1.1.7). Catalysed by alanyl-tRNA synthetase: alaS (XALC_1173).
L-Arginine => L-Arginyl-tRNA(Arg). ATP + L-Arginine + tRNA(Arg) <=> AMP + Diphosphate + L-Arginyl-tRNA(Arg) (R03646, EC 6.1.1.19). Catalysed by arginyl-tRNA synthetase: argS (XALC_0371).
L-Asparagine => L-Asparaginyl-tRNA(Asn). ATP + L-Asparagine + tRNA(Asn) <=> AMP + Diphosphate + L-Asparaginyl-tRNA(Asn) (R03648, EC 6.1.1.22). Catalysed by asparaginyl-tRNA synthetase: asnS (XALC_1738).
L-Cysteine => L-Cysteinyl-tRNA(Cys). ATP + L-Cysteine + tRNA(Cys) <=> AMP + Diphosphate + L-Cysteinyl-tRNA(Cys) (R03650, EC 6.1.1.16). Catalysed by cysteinyl-tRNA synthetase: cysS (XALC_1898).
L-Glutamine => Glutaminyl-tRNA. ATP + L-Glutamine + tRNA(Gln) <=> AMP + Diphosphate + Glutaminyl-tRNA (R03652, EC 6.1.1.18). Catalysed by glutaminyl-tRNA synthetase: glnS (XALC_0453).
Glycine => Glycyl-tRNA(Gly). ATP + Glycine + tRNA(Gly) <=> AMP + Diphosphate + Glycyl-tRNA(Gly) (R03654, EC 6.1.1.14). Catalysed by glycyl-tRNA synthetase alpha chain: glyQ (XALC_0078); glycyl-tRNA synthetase beta chain: glyS (XALC_0079).
L-Histidine => L-Histidyl-tRNA(His). ATP + L-Histidine + tRNA(His) <=> AMP + Diphosphate + L-Histidyl-tRNA(His) (R03655, EC 6.1.1.21). Catalysed by histidyl-tRNA synthetase: hisS (XALC_1250).
L-Isoleucine => L-Isoleucyl-tRNA(Ile). ATP + L-Isoleucine + tRNA(Ile) <=> AMP + Diphosphate + L-Isoleucyl-tRNA(Ile) (R03656, EC 6.1.1.5). Catalysed by isoleucyl-tRNA synthetase: ileS (XALC_0922).
L-Leucine => L-Leucyl-tRNA. ATP + L-Leucine + tRNA(Leu) <=> AMP + Diphosphate + L-Leucyl-tRNA (R03657, EC 6.1.1.4). Catalysed by leucyl-tRNA synthetase: XALC_2480.
L-Lysine => L-Lysyl-tRNA. ATP + L-Lysine + tRNA(Lys) <=> AMP + Diphosphate + L-Lysyl-tRNA (R03658, EC 6.1.1.6). Catalysed by lysyl-tRNA synthetase, class II: lysS (XALC_1344).
L-Methionine => L-Methionyl-tRNA. ATP + L-Methionine + tRNA(Met) <=> AMP + Diphosphate + L-Methionyl-tRNA (R03659, EC 6.1.1.10). Catalysed by methionyl-tRNA synthetase: metS (XALC_2488).
L-Methionyl-tRNA + 10-Formyltetrahydrofolate <=> Tetrahydrofolate + N-Formylmethionyl-tRNA (R03940, EC 2.1.2.9). Catalysed by methionyl-tRNA formyltransferase: Fmt (XALC_2857).
L-Phenylalanine => L-Phenylalanyl-tRNA(Phe). ATP + L-Phenylalanine + tRNA(Phe) <=> AMP + Diphosphate + L-Phenylalanyl-tRNA(Phe) (R03660, EC 6.1.1.20). Catalysed by phenylalanyl-tRNA synthetase alpha chain: pheS (XALC_1074); phenylalanyl-tRNA synthetase beta chain: pheT (XALC_1075).
L-Proline => L-Prolyl-tRNA(Pro). ATP + L-Proline + tRNA(Pro) <=> AMP + Diphosphate + L-Prolyl-tRNA(Pro) (R03661, EC 6.1.1.15). Catalysed by prolyl-tRNA synthetase: proS (XALC_2680).
L-Serine => L-Seryl-tRNA(Ser). ATP + L-Serine + tRNA(Ser) <=> AMP + Diphosphate + L-Seryl-tRNA(Ser) (R03662, EC 6.1.1.11). Catalysed by seryl-tRNA synthetase: serS (XALC_1700).
L-Threonine => L-Threonyl-tRNA(Thr). ATP + L-Threonine + tRNA(Thr) <=> AMP + Diphosphate + L-Threonyl-tRNA(Thr) (R03663, EC 6.1.1.3). Catalysed by threonyl-tRNA synthetase: thrS (XALC_1071).
L-Tryptophan => L-Tryptophanyl-tRNA(Trp). ATP + L-Tryptophan + tRNA(Trp) <=> AMP + Diphosphate + L-Tryptophanyl-tRNA(Trp) (R03664, EC 6.1.1.2). Catalysed by tryptophanyl-tRNA synthetase: trpS (XALC_0257).
L-Valine => L-Valyl-tRNA(Val). ATP + L-Valine + tRNA(Val) <=> AMP + Diphosphate + L-Valyl-tRNA(Val) (R03665, EC 6.1.1.9). Catalysed by valyl-tRNA synthetase: valS (XALC_2675).
L-Aspartate => L-Aspartyl-tRNA(Asp). tRNA(Asp) + L-Aspartate + ATP <=> L-Aspartyl-tRNA(Asp) + Diphosphate + AMP (R05577, EC 6.1.1.12). Catalysed by aspartyl-tRNA synthetase: AspRS (XALC_2435).
L-Glutamate => L-Glutamyl-tRNA(Glu). tRNA(Glu) + L-Glutamate + ATP <=> L-Glutamyl-tRNA(Glu) + Diphosphate + AMP (R05578, EC 6.1.1.17). Catalysed by glutamyl-tRNA synthetase: gltX (XALC_2062).
L-Serine => L-Seryl-tRNA(Sec). ATP + L-Serine + tRNA(Sec) <=> AMP + Diphosphate + L-Seryl-tRNA(Sec) (R08218, EC 6.1.1.11). Catalysed by seryl-tRNA synthetase: serS.

## Other genes on the map
tRNA-tRNA_Ala (tRNA-tRNA_Ala-1): transfer RNA-typeAla,AnticodonGGC [K14218]
tRNA-tRNA_Ala (tRNA-tRNA_Ala-2): transfer RNA-typeAla,AnticodonGGC [K14218]
tRNA-tRNA-Ala: transfer RNA-typeAla,AnticodonTGC [K14218]
tRNA-tRNA_Ala (tRNA-tRNA_Ala-4): transfer RNA-typeAla,AnticodonTGC [K14218]
tRNA-tRNA_Ala (tRNA-tRNA_Ala-3): transfer RNA-typeAla,AnticodonCGC [K14218]
tRNA-tRNA_Arg (tRNA-tRNA_Arg-3): transfer RNA-typeArg,AnticodonCCT [K14219]
tRNA-tRNA-Arg: transfer RNA-typeArg,AnticodonCCG [K14219]
tRNA-tRNA_Arg (tRNA-tRNA_Arg-1): transfer RNA-typeArg,AnticodonTCT [K14219]
tRNA-tRNA_Arg (tRNA-tRNA_Arg-2): transfer RNA-typeArg,AnticodonACG [K14219]
tRNA-tRNA_Asn: transfer RNA-typeAsn,AnticodonGTT [K14220]
tRNA-tRNA_Asp (tRNA-tRNA_Asp-1): transfer RNA-typeAsp,AnticodonGTC [K14221]
tRNA-tRNA_Asp (tRNA-tRNA_Asp-2): transfer RNA-typeAsp,AnticodonGTC [K14221]
tRNA-tRNA_Cys: transfer RNA-typeCys,AnticodonGCA [K14222]
tRNA-tRNA-Gln: transfer RNA-typeGln,AnticodonCTG [K14223]
tRNA-tRNA_Gln: transfer RNA-typeGln,AnticodonTTG [K14223]
tRNA-tRNA_Glu (tRNA-tRNA_Glu-1): transfer RNA-typeGlu,AnticodonCTC [K14224]
tRNA-tRNA_Glu (tRNA-tRNA_Glu-2): transfer RNA-typeGlu,AnticodonTTC [K14224]
tRNA-tRNA_Glu (tRNA-tRNA_Glu-3): transfer RNA-typeGlu,AnticodonTTC [K14224]
tRNA-tRNA_Gly (tRNA-tRNA_Gly-1): transfer RNA-typeGly,AnticodonTCC [K14225]
tRNA-tRNA_Gly (tRNA-tRNA_Gly-4): transfer RNA-typeGly,AnticodonCCC [K14225]
tRNA-tRNA_Gly (tRNA-tRNA_Gly-2): transfer RNA-typeGly,AnticodonGCC [K14225]
tRNA-tRNA_Gly (tRNA-tRNA_Gly-3): transfer RNA-typeGly,AnticodonGCC [K14225]
tRNA-tRNA_His: transfer RNA-typeHis,AnticodonGTG [K14226]
tRNA-tRNA_Ile (tRNA-tRNA_Ile-1): transfer RNA-typeIle,AnticodonGAT [K14227]
tRNA-tRNA_Ile (tRNA-tRNA_Ile-2): transfer RNA-typeIle,AnticodonGAT [K14227]
tRNA-tRNA_Leu (tRNA-tRNA_Leu-2): transfer RNA-typeLeu,AnticodonGAG [K14228]
tRNA-tRNA_Leu (tRNA-tRNA_Leu-3): transfer RNA-typeLeu,AnticodonCAA [K14228]
tRNA-tRNA_Leu (tRNA-tRNA_Leu-1): transfer RNA-typeLeu,AnticodonTAG [K14228]
tRNA-tRNA_Leu (tRNA-tRNA_Leu-4): transfer RNA-typeLeu,AnticodonCAG [K14228]
tRNA-tRNA_Leu (tRNA-tRNA_Leu-5): transfer RNA-typeLeu,AnticodonCAG [K14228]
tRNA-tRNA_Lys (tRNA-tRNA_Lys-1): transfer RNA-typeLys,AnticodonCTT [K14229]
tRNA-tRNA_Lys (tRNA-tRNA_Lys-2): transfer RNA-typeLys,AnticodonTTT [K14229]
tRNA-RNA_Met: transfer RNA-typeMet,AnticodonCAT [K14230]
tRNA-tRNA-Met: transfer RNA-typeMet,AnticodonCAT [K14230]
tRNA-tRNA_Met: transfer RNA-typeMet,AnticodonCAT [K14230]
tRNA-tRNA_Phe: transfer RNA-RNAtypePhe,AnticodonGAA [K14231]
tRNA-tRNA_Pro (tRNA-tRNA_Pro-1): transfer RNA-typePro,AnticodonTGG [K14232]
tRNA-tRNA_Pro (tRNA-tRNA_Pro-2): transfer RNA-typePro,AnticodonGGG [K14232]
tRNA-tRNA_Pro (tRNA-tRNA_Pro-3): transfer RNA-typePro,AnticodonCGG [K14232]
tRNA-tRNA_Ser (tRNA-tRNA_Ser-3): transfer RNA-typeSer,AnticodonGCT [K14233]
tRNA-tRNA_Ser (tRNA-tRNA_Ser-4): transfer RNA-typeSer,AnticodonTGA [K14233]
tRNA-tRNA_Ser (tRNA-tRNA_Ser-1): transfer RNA-typeSer,AnticodonCGA [K14233]
tRNA-tRNA_Ser (tRNA-tRNA_Ser-2): transfer RNA-typeSer,AnticodonGGA [K14233]
tRNA-tRNA_Thr (tRNA-tRNA_Thr-2): transfer RNA-typeThr,AnticodonGGT [K14234]
tRNA-tRNA_Thr (tRNA-tRNA_Thr-1): transfer RNA-typeThr,AnticodonTGT [K14234]
tRNA-tRNA_Thr (tRNA-tRNA_Thr-3): transfer RNA-typeThr,AnticodonCGT [K14234]
tRNA-tRNA_Trp: transfer RNA-typeTrp,AnticodonCCA [K14235]
tRNA-tRNA_Tyr: transfer RNA-typeTyr,AnticodonGTA [K14236]
tRNA-tRNA_Val (tRNA-tRNA_Val-3): transfer RNA-typeVal,AnticodonGAC [K14237]
tRNA-tRNA_Val (tRNA-tRNA_Val-2): transfer RNA-typeVal,AnticodonCAC [K14237]
tRNA-tRNA_Val (tRNA-tRNA_Val-1): transfer RNA-typeVal,AnticodonTAC [K14237]

The pathway described above: Aminoacyl-tRNA biosynthesis - Xanthomonas albilineans
KEGG pathway xal00970
Class: Genetic Information Processing > Translation
